A KEGG organism pathway
Organism: Fusarium venenatum (Eukaryotes > Fungi > Ascomycetes > Sordariomycetes)
Derived from the reference map by orthology, which does not show that the pathway is active here.

Interactions and regulation (reference wiring, genes placed by orthology)
FVRRES_00875 [RAB5B] binds FVRRES_05130 [PIK3C3].
The complex of FVRRES_13113 [DYNC1H]/FVRRES_00594 [DYNC1I]/FVRRES_13366 [DYNC1LI] + FVRRES_09150 [RAB7A] binds the complex of FVRRES_00561 [TUBA]/FVRRES_00819 [TUBA] + FVRRES_11308 [TUBB]/FVRRES_13202 [TUBB].
FVRRES_00561 [TUBA]/FVRRES_00819 [TUBA] binds FVRRES_11308 [TUBB]/FVRRES_13202 [TUBB].

Genes
FVRRES_09041: uncharacterized protein [K08517]
FVRRES_00757: uncharacterized protein [K20131]
FVRRES_00875: uncharacterized protein [K07888]
FVRRES_05130: uncharacterized protein [K00914; EC 2.7.1.137]
FVRRES_05162: uncharacterized protein [K12182]
FVRRES_11763: uncharacterized protein [K02145; EC 7.1.2.2]
FVRRES_00817: uncharacterized protein [K02147]
FVRRES_01629: uncharacterized protein [K02148]
FVRRES_07365: uncharacterized protein [K02149]
FVRRES_05211: uncharacterized protein [K02150]
FVRRES_13139: uncharacterized protein [K02151]
FVRRES_03104: uncharacterized protein [K02152]
FVRRES_02294: uncharacterized protein [K02153]
FVRRES_01028: uncharacterized protein [K02154]
FVRRES_10283: uncharacterized protein [K02146]
FVRRES_01426: uncharacterized protein [K02144]
FVRRES_03413: uncharacterized protein [K02155]
FVRRES_05191: uncharacterized protein [K02155]
FVRRES_08755: uncharacterized protein [K02155]
FVRRES_08958: uncharacterized protein [K03661]
FVRRES_11857: uncharacterized protein [K20195]
FVRRES_09150: uncharacterized protein [K07897; EC 3.6.5.2]
FVRRES_13113: uncharacterized protein [K10413]
FVRRES_00594: uncharacterized protein [K10415]
FVRRES_13366: uncharacterized protein [K10416]
FVRRES_01112: uncharacterized protein [K10418]
FVRRES_05218: uncharacterized protein [K10419]
FVRRES_09136: uncharacterized protein [K04648]
FVRRES_11283: uncharacterized protein [K10426]
FVRRES_03764: uncharacterized protein [K10427]
FVRRES_13531: uncharacterized protein [K10428]
FVRRES_03843: uncharacterized protein [K16575]
FVRRES_00561: uncharacterized protein [K07374]
FVRRES_00819: uncharacterized protein [K07374]
FVRRES_11308: uncharacterized protein [K07375]
FVRRES_13202: uncharacterized protein [K07375]
FVRRES_07426: uncharacterized protein [K20183]
FVRRES_01947: uncharacterized protein [K20179]
FVRRES_09666: uncharacterized protein [K20184]
FVRRES_02986: uncharacterized protein [K20180]
FVRRES_08756: uncharacterized protein [K20181]
FVRRES_11622: uncharacterized protein [K20182]
FVRRES_00433: uncharacterized protein [K00921; EC 2.7.1.150]
FVRRES_11303: uncharacterized protein [K10089]
FVRRES_13829: uncharacterized protein [K10956]
FVRRES_01847: uncharacterized protein [K09481]
FVRRES_05540: uncharacterized protein [K07342]
FVRRES_00661: uncharacterized protein [K08054]
FVRRES_10170: uncharacterized protein [K21421; EC 1.-.-.-]
FVRRES_05522: uncharacterized protein [K04392]
FVRRES_00866: uncharacterized protein [K08334]
FVRRES_13612: uncharacterized protein [K21249]
FVRRES_08952: uncharacterized protein [K08333; EC 2.7.11.1]
FVRRES_10097: uncharacterized protein [K08341]
FVRRES_12837: uncharacterized protein [K08342; EC 3.4.22.-]
FVRRES_03469: uncharacterized protein [K08339]
FVRRES_13464: uncharacterized protein [K08336]
FVRRES_03666: uncharacterized protein [K08337]
FVRRES_05571: uncharacterized protein [K08343]
FVRRES_13823: uncharacterized protein [K08515]
FVRRES_05732: uncharacterized protein [K22644]
FVRRES_07213: uncharacterized protein [K01077; EC 3.1.3.1]

This pathway is Phagosome - Fusarium venenatum.
KEGG pathway fvn04145
Class: Cellular Processes > Transport and catabolism

Phagocytosis is the process of taking in relatively large particles by a cell, and is a central mechanism in the tissue remodeling, inflammation, and defense against infectious agents. A phagosome is formed when the specific receptors on the phagocyte surface recognize ligands on the particle surface. After formation, nascent phagosomes progressively acquire digestive characteristics. This maturation of phagosomes involves regulated interaction with the other membrane organelles, including recycling endosomes, late endosomes and lysosomes. The fusion of phagosomes and lysosomes releases toxic products that kill most bacteria and degrade them into fragments. However, some bacteria have strategies to escape the bactericidal mechanisms associated with phagocytosis and survive within host phagocytes.
